L-serine biosynthesis in Syntrophothermus lipocalidus DSM 12680

Class: Amino-acid biosynthesis. Proteins placed by automatic annotation (unreviewed entries).

Sub-pathway: L-serine from 3-phospho-D-glycerate
Step 1 of 3: phosphoglycerate dehydrogenase (EC 1.1.1.95); 2-oxoglutarate reductase (EC 1.1.1.399). Genes: Slip_0010 (D7CIF3)
  (2R)-3-phosphoglycerate + NAD(+) = 3-phosphooxypyruvate + NADH + H(+) [RHEA:12641]
  (R)-2-hydroxyglutarate + NAD(+) = 2-oxoglutarate + NADH + H(+) [RHEA:49612]
